G1/S-specific cyclin-E1 (Ccne1, UniProt Q05BB7)

Organism: Mus musculus

Function
Essential for the control of the cell cycle at the G1/S (start) transition.

Regulation
[Cyclin-dependent kinase 2:Proliferating cell nuclear antigen:G1/S-specific cyclin-E1] activates (+) [Retinoblastoma-associated protein:Transcription factor E2F1]